# RNA processing > RNA surveillance > exosome complex > associated co-factor activities > SUPERKILLER (SKI) regulation complex > RNA helicase component SKI2

Organism: Daucus carota
Source: MapMan bin assignment (PLAZA 5.0)

Genes assigned to this bin (1):
- DCAR_015643

Identifier: 16.4.1.2.6.1
Parent bin: RNA processing > RNA surveillance > exosome complex > associated co-factor activities > SUPERKILLER (SKI) regulation complex
